EMBL GEMs Oceanicoccus sagamiensis NBRC 107125: Histidine metabolism
Organism: Oceanicoccus sagamiensis NBRC 107125
11 reactions and 12 genes.
The model file names no subsystems; reactions are grouped by the subsystem or pathway that their identifiers have in BiGG, VMH, KEGG or MetaCyc, so a group may be only a fragment of its pathway.

1. Allantoate amidinohydrolase  reversible (ALLTAHr), EC 3.5.3.4
   Allantoate + H2O ⇌ (-)-Ureidoglycolate + Urea  (cytosol)
   Genes: WP_085759239.1

2. Phosphoribosylpyrophosphate synthetase (PRPPS), EC 2.7.6.1
   ATP + Alpha-D-Ribose 5-phosphate ⇌ AMP + H+ + 5-Phospho-alpha-D-ribose 1-diphosphate  (cytosol)
   Genes: WP_085760514.1

3. ATP phosphoribosyltransferase (ATPPRT), EC 2.4.2.17
   ATP + 5-Phospho-alpha-D-ribose 1-diphosphate → Diphosphate + 1-(5-Phosphoribosyl)-ATP  (cytosol)
   Genes: WP_085759033.1

4. Phosphoribosyl-ATP pyrophosphatase (PRATPP), EC 3.6.1.31
   H2O + 1-(5-Phosphoribosyl)-ATP → H+ + Diphosphate + 1-(5-Phosphoribosyl)-AMP  (cytosol)
   Genes: WP_085758330.1

5. Phosphoribosyl-AMP cyclohydrolase (PRAMPC), EC 3.5.4.19
   H2O + 1-(5-Phosphoribosyl)-AMP → 1-(5-Phosphoribosyl)-5-[(5-phosphoribosylamino)methylideneamino]imidazole-4-carboxamide  (cytosol)
   Genes: WP_085758331.1

6. 1-(5-phosphoribosyl)-5-[(5-phosphoribosylamino)methylideneamino)imidazole-4-carboxamide isomerase (PRMICI), EC 5.3.1.16
   1-(5-Phosphoribosyl)-5-[(5-phosphoribosylamino)methylideneamino]imidazole-4-carboxamide ⇌ 5-[(5-phospho-1-deoxyribulos-1-ylamino)methylideneamino]-1-(5-phosphoribosyl)imidazole-4-carboxamide  (cytosol)
   Genes: WP_085757722.1

7. Imidazole-glycerol-3-phosphate synthase (IG3PS), EC 4.1.3.-
   L-Glutamine + 5-[(5-phospho-1-deoxyribulos-1-ylamino)methylideneamino]-1-(5-phosphoribosyl)imidazole-4-carboxamide → 5-Amino-1-(5-Phospho-D-ribosyl)imidazole-4-carboxamide + D-erythro-1-(Imidazol-4-yl)glycerol 3-phosphate + L-Glutamate + H+  (cytosol)
   Genes: WP_085757721.1 and WP_085757723.1

8. Imidazoleglycerol-phosphate dehydratase (IGPDH), EC 4.2.1.19
   D-erythro-1-(Imidazol-4-yl)glycerol 3-phosphate → H2O + 3-(Imidazol-4-yl)-2-oxopropyl phosphate  (cytosol)
   Genes: WP_085757724.1

9. Histidinol-phosphate transaminase (HSTPT), EC 2.6.1.9
   L-Glutamate + 3-(Imidazol-4-yl)-2-oxopropyl phosphate → 2-Oxoglutarate + L-Histidinol phosphate  (cytosol)
   Genes: WP_085756980.1

10. Histidinol-phosphatase (HISTP), EC 3.1.3.15
   H2O + L-Histidinol phosphate → L-Histidinol + Phosphate  (cytosol)
   Genes: WP_085758163.1

11. Histidinol dehydrogenase (HISTD), EC 1.1.1.23
   H2O + L-Histidinol + 2 NAD+ → 3 H+ + L-Histidine + 2 NADH  (cytosol)
   Genes: WP_085759034.1